Pathway: Nucleotide excision repair - Salicibibacter kimchii
KEGG pathway rue03420
Organism: Salicibibacter kimchii (Prokaryotes > Bacteria > Bacilli > Salicibibacter)
Derived from the reference map by orthology, which does not show that the pathway is active here.
Only part of this genome's gene assignments is listed here.
Class: Genetic Information Processing > Replication and repair

Nucleotide excision repair (NER) is a mechanism to recognize and repair bulky DNA damage caused by compounds, environmental carcinogens, and exposure to UV-light. In humans hereditary defects in the NER pathway are linked to at least three diseases: xeroderma pigmentosum (XP), Cockayne syndrome (CS), and trichothiodystrophy (TTD). The repair of damaged DNA involves at least 30 polypeptides within two different sub-pathways of NER known as transcription-coupled repair (TCR-NER) and global genome repair (GGR-NER). TCR refers to the expedited repair of lesions located in the actively transcribed strand of genes by RNA polymerase II (RNAP II). In GGR-NER the first step of damage recognition involves XPC-hHR23B complex together with XPE complex (in prokaryotes, uvrAB complex). The following steps of GGR-NER and TCR-NER are similar.

## Genes
  DT065_17160: NAD-dependent DNA ligase LigA [K01972; EC 6.5.1.2]
  DT065_07465: DNA polymerase I [K02335; EC 2.7.7.7]
  DT065_04220: ATP-dependent helicase [K03657; EC 5.6.2.4]
  DT065_14480: helicase [K03657; EC 5.6.2.4]
  pcrA (DT065_17155): DNA helicase PcrA [K03657; EC 5.6.2.4]
  DT065_09840: excinuclease ABC subunit UvrA [K03701]
  mfd (DT065_11535): transcription-repair coupling factor [K03723; EC 5.6.2.4]
